Organism: Saccharum spontaneum
Source: MapMan bin assignment (PLAZA 5.0)

Genes assigned to this bin (8):
Sspon.07G0017240-4D, Sspon.05G0020090-1P, Sspon.07G0017240-3C, Sspon.07G0017240-1A, Sspon.05G0020090-2B, Sspon.05G0020090-1A, Sspon.07G0017240-2B, Sspon.05G0020090-3C

MapMan bin: Protein biosynthesis > organelle machinery > mitochondrial ribosome > large ribosomal subunit proteome > component mtRPL24
Identifier: 17.7.1.1.23
Parent bin: Protein biosynthesis > organelle machinery > mitochondrial ribosome > large ribosomal subunit proteome
